Organism: Setaria viridis
Source: MapMan bin assignment (PLAZA 5.0)

V-type ATPase complex (26):
- LOC117833040 (V-type proton ATPase 16 kDa proteolipid subunit)
- LOC117837047 (V-type proton ATPase subunit a3)
- LOC117841648 (V-type proton ATPase subunit F)
- LOC117842161 (V-type proton ATPase subunit G 1)
- LOC117845096 (probable V-type proton ATPase subunit H)
- LOC117845992 (uncharacterized LOC117845992)
- LOC117848793 (V-type proton ATPase 16 kDa proteolipid subunit)
- LOC117850779 (V-type proton ATPase subunit E)
- LOC117851372 (V-type proton ATPase subunit F)
- LOC117852856 (V-type proton ATPase catalytic subunit A)
- LOC117852933 (V-type proton ATPase subunit B 1)
- LOC117856069 (V-type proton ATPase subunit a1)
- LOC117857227 (V-type proton ATPase subunit E)
- LOC117857404 (V-type proton ATPase catalytic subunit A)
- LOC117858016 (V-type proton ATPase subunit E)
- LOC117858656 (probable V-type proton ATPase subunit d)
- LOC117858747 (V-type proton ATPase subunit c''2)
- LOC117858788 (V-type proton ATPase 16 kDa proteolipid subunit)
- LOC117859700 (V-type proton ATPase subunit D)
- LOC117862980 (V-type proton ATPase subunit G1)
- LOC117863496 (V-type proton ATPase subunit D)
- LOC117864290 (V-type proton ATPase subunit C)
- LOC117864394 (V-type proton ATPase 16 kDa proteolipid subunit)
- LOC117864395 (V-type proton ATPase subunit B 2)
- LOC117865439 (uncharacterized LOC117865439)
- LOC140222434 (V-type proton ATPase subunit e1-like)

P-type ATPase superfamily (59):
LOC117848182, LOC117864018, LOC117837045, LOC117860662, LOC117833056, LOC117862165, LOC117846231, LOC117844569, LOC117842745, Sevir.9G038966, LOC117840584, LOC117861375, LOC117863572, LOC117848889, LOC117844746, LOC117836297, LOC117838612, LOC117837748, Sevir.9G417750, LOC117863342, LOC117857278, LOC117838311, LOC117849959, LOC117837490, LOC117848387,
LOC117852223, LOC117836746, LOC117856347, LOC117853099, LOC117863809, LOC117835987, LOC117845418, LOC117850803, LOC117835261, LOC117851834, LOC117852718, LOC117852388, LOC117842387, LOC117859513, LOC117864387, LOC117854848, LOC117852964, LOC117847260, LOC117848389, LOC117849683, LOC117838924, LOC117843723, LOC117852294, LOC117849970, LOC117852788,
LOC117837549, LOC117845673, LOC117837073, LOC117852485, LOC117835076, LOC117860470, LOC117838597, LOC117841399, LOC117846870

ABC superfamily (113):
- LOC117847582 (ABC transporter G family member 1)
- LOC117843770 (ABC transporter G family member 53)
- LOC117857952 (ABC transporter B family member 9)
- LOC117847767 (ABC transporter A family member 7)
- LOC117855939 (ABC transporter B family member 26, chloroplastic)
- LOC117853809 (ABC transporter G family member 28)
- LOC117840203 (ABC transporter G family member 50)
- LOC117855460 (ABC transporter B family member 11)
- Sevir.3G163501
- LOC117844916 (putative multidrug resistance protein)
- LOC117836170 (ABC transporter G family member 48)
- LOC117837389 (ABC transporter C family MRP4)
- LOC117857171 (ABC transporter G family member 31)
- LOC117857956 (ABC transporter G family member 38)
- LOC117847579 (ABC transporter G family member 23)
- LOC117848454 (ABC transporter G family member 5)
- LOC117846559 (ABC transporter G family member 45)
- LOC117860689 (ABC transporter G family member 45)
- LOC117845917 (putative multidrug resistance protein)
- LOC117864061 (ABC transporter B family member 19)
- LOC117838321 (ABC transporter G family member 22)
- LOC117838737 (ABC transporter G family member 41)
- LOC117855770 (ABC transporter G family member 35)
- LOC117839190 (ABC transporter G family member 3)
- LOC117854517 (ABC transporter B family member 4)
- LOC117842497 (ABC transporter B family member 28)
- LOC117863166 (ABC transporter B family member 19)
- LOC117840221 (ABC transporter G family member 6)
- LOC117857687 (ABC transporter G family member 7)
- LOC117856821 (ABC transporter G family member 37)
- LOC117846329 (ABC transporter G family member 1)
- LOC117865921 (putative ABC transporter C family member 15)
- LOC117863987 (ABC transporter B family member 29, chloroplastic)
- LOC117845480 (putative multidrug resistance protein)
- LOC117840243 (serine/threonine-protein kinase 1)
- LOC117862260 (ABC transporter B family member 1)
- LOC117839004 (ABC transporter B family member 20)
- LOC117839576 (ABC transporter G family member 50)
- LOC117862919 (putative ABC transporter C family member 15)
- LOC117856017 (ABC transporter B family member 20)
- LOC117851585 (ABC transporter A family member 8)
- LOC117862692 (putative ABC transporter C family member 15)
- LOC117857820 (ABC transporter C family member 3)
- LOC117859293 (ABC transporter G family member 36)
- LOC117863044 (ABC transporter G family member 1)
- LOC117861325 (ABC transporter G family member 14)
- LOC117841035 (ABC transporter G family member 11)
- LOC117859294 (ABC transporter G family member 36)
- LOC117865347 (ABC transporter G family member 25)
- LOC117835874 (ABC transporter G family member 5)
- LOC117849704 (ABC transporter G family member 12)
- LOC117854840 (ABC transporter B family member 21)
- LOC117848697 (ABC transporter B family member 11)
- LOC117842023 (ABC transporter G family member 43)
- LOC117845173 (ABC transporter B family member 11)
- LOC117833745 (ABC transporter G family member 25)
- LOC117859248 (ABC transporter B family member 9)
- LOC117853950 (ABC transporter C family member 13)
- LOC117859887 (ABC transporter A family member 7)
- LOC117845843 (ABC transporter A family member 8)
- LOC117864329 (ABC transporter G family member 41)
- LOC117833699 (ABC transporter C family member 3)
- LOC117851947 (ABC transporter C family member 8)
- LOC117855480 (ABC transporter G family member 10)
- LOC117839172 (ABC transporter G family member 25)
- LOC117851587 (ABC transporter G family member 42)
- LOC117863706 (ABC transporter G family member 41)
- LOC117863879 (ABC transporter G family member 11)
- LOC117837934 (ABC transporter G family member 28)
- LOC117860335 (ABC transporter A family member 8)
- LOC117851426 (ABC transporter G family member 4)
- LOC117862489 (ABC transporter C family member 4)
- LOC117836418 (ABC transporter C family member 3)
- LOC117857812 (putative ABC transporter C family member 15)
- LOC117854906 (ABC transporter C family member 4)
- LOC117835505 (ABC transporter G family member 51)
- LOC117855719 (putative ABC transporter B family member 8)
- LOC117857625 (ABC transporter D family member 2, chloroplastic)
- Sevir.2G043300
- LOC117854417 (ABC transporter B family member 4)
- LOC117852051 (ABC transporter C family member 10)
- LOC117862031 (ABC transporter B family member 14)
- LOC117848698 (ABC transporter B family member 21)
- LOC117848404 (ABC transporter B family member 21)
- LOC117862412 (ABC transporter C family member 2)
- LOC140221320 (ABC transporter G family member 39)
- LOC117864606 (ABC transporter C family member 10)
- LOC117862710 (ABC transporter C family member 4)
- LOC117861073 (ABC transporter A family member 2)
- LOC117847144 (ABC transporter G family member 1)
- LOC117842654 (ABC transporter G family member 36)
- LOC117855311 (ABC transporter G family member 6)
- LOC117863339 (putative ABC transporter C family member 15)
- LOC117842547 (ABC transporter G family member 1)
- LOC117838098 (ABC transporter A family member 10)
- LOC117849861 (ABC transporter C family member 8)
- LOC117844918 (ABC transporter A family member 8)
- LOC117863804 (ABC transporter C family member 4)
- LOC117852171 (ABC transporter G family member 36)
- LOC117862030 (ABC transporter B family member 19)
- LOC117863323 (putative multidrug resistance protein)
- LOC117833834 (ABC transporter B family member 2)
- LOC117845469 (putative multidrug resistance protein)
- LOC117857472 (putative multidrug resistance protein)
- LOC117834125 (putative multidrug resistance protein)
- LOC117856840 (ABC transporter D family member 1)
- Sevir.4G219402
- LOC117854472 (ABC transporter B family member 4)
- LOC117850139 (ABC transporter G family member 1)
- LOC117838627 (ABC transporter B family member 25, mitochondrial)
- LOC117853773 (ABC transporter G family member 26)
- LOC117848223 (ABC transporter D family member 1)
- LOC117863860 (ABC transporter B family member 19)

VHP PPase family (8):
- LOC117838460 (pyrophosphate-energized membrane proton pump 3)
- LOC117845055 (pyrophosphate-energized vacuolar membrane proton pump)
- LOC117847910 (pyrophosphate-energized vacuolar membrane proton pump)
- LOC117848664 (pyrophosphate-energized membrane proton pump 3)
- LOC117852914 (pyrophosphate-energized vacuolar membrane proton pump)
- LOC117852966 (pyrophosphate-energized vacuolar membrane proton pump)
- LOC117855316 (pyrophosphate-energized vacuolar membrane proton pump)
- LOC117865337 (pyrophosphate-energized vacuolar membrane proton pump 1)

MapMan bin: Solute transport > primary active transport
Identifier: 24.1
Parent bin: Solute transport
Child terms with annotated genes: Solute transport > primary active transport > V-type ATPase complex (26); Solute transport > primary active transport > P-type ATPase superfamily (59); Solute transport > primary active transport > ABC superfamily (113); Solute transport > primary active transport > VHP PPase family (8)
